Organism: Bodo saltans. Proteins placed by automatic annotation (unreviewed entries).

Sub-pathway: (S)-3-hydroxy-3-methylglutaryl-CoA from 3-isovaleryl-CoA
Step 2 of 3: methylcrotonoyl-CoA carboxylase (EC 6.4.1.4). Genes: BSAL_76355 (A0A0S4IW40)
  3-methylbut-2-enoyl-CoA + hydrogencarbonate + ATP = 3-methyl-(2E)-glutaconyl-CoA + ADP + phosphate + H(+) [RHEA:13589]

Pathway: L-leucine degradation (amino-acid degradation) in Bodo saltans.
